Glycine and Serine Metabolism in Paenibacillus pinihumi DSM 23905 JCM 16419
Subsystem of EMBL GEMs Paenibacillus pinihumi DSM 23905 JCM 16419, a genome-scale metabolic model of Paenibacillus pinihumi DSM 23905 JCM 16419. It holds 8 reactions and 12 genes.
The model file names no subsystems; reactions are grouped by the subsystem or pathway that their identifiers have in BiGG, VMH, KEGG or MetaCyc, so a group may be only a fragment of its pathway.

1. D-serine dehydrogenase (DSERDHr)
   NADP+ + D-Serine <-> 2-Aminomalonate semialdehyde + H+ + NADPH  (cytosol)
   Genes: WP_028560245.1

2. L-serine dehydrogenase (LSERDHr), EC 1.1.1.276
   NADP+ + L-Serine <-> 2-Aminomalonate semialdehyde + H+ + NADPH  (cytosol)
   Genes: WP_028558919.1 or WP_028560245.1

3. Glycine hydroxymethyltransferase, reversible (GHMT2r), EC 2.1.2.1
   L-Serine + 5,6,7,8-Tetrahydrofolate <-> Glycine + H2O + 5,10-Methylenetetrahydrofolate  (cytosol)
   Genes: WP_028559230.1

4. Glycerate kinase (GLYCK2), EC 2.7.1.31
   ATP + (R)-Glycerate -> D-Glycerate 2-phosphate + ADP + H+  (cytosol)
   Genes: WP_028560202.1

5. Phosphoglycerate dehydrogenase (PGCD), EC 1.1.1.95
   3-Phospho-D-glycerate + NAD+ -> 3-Phosphohydroxypyruvate + H+ + NADH  (cytosol)
   Genes: WP_028561332.1 or WP_036710929.1 or WP_081666930.1

6. Phosphoserine transaminase (PSERT), EC 2.6.1.52
   3-Phosphohydroxypyruvate + L-Glutamate -> 2-Oxoglutarate + O-Phospho-L-serine  (cytosol)
   Genes: WP_028562003.1

7. Sarcosine oxidase (SARCOX), EC 1.5.3.1
   H2O + O2 + Sarcosine -> Formaldehyde + Glycine + Hydrogen peroxide  (cytosol)
   Genes: WP_028559718.1 or WP_028561072.1

8. L-threonine dehydrogenase (THRD), EC 1.1.1.103
   NAD+ + L-Threonine -> L-2-Amino-3-oxobutanoate + H+ + NADH  (cytosol)
   Genes: WP_028562394.1 or WP_081667516.1